Organism: Pseudomonas wadenswilerensis. Proteins placed by automatic annotation (unreviewed entries).

Sub-pathway: acetyl-CoA from acetate
Step 2 of 2: phosphate acetyltransferase (EC 2.3.1.8). Genes: pta (CCOS864_04723, A0A380T4T3)
  acetyl-CoA + phosphate = acetyl phosphate + CoA [RHEA:19521]

Pathway: acetyl-CoA biosynthesis (metabolic intermediate biosynthesis) in Pseudomonas wadenswilerensis.
